# Leucobacter triazinivorans JW-1

Carbohydrate-active enzymes of this genome, by CAZy family (locus or protein name [GenBank protein]).
Taxonomy ID: 1784719
Lineage: cellular organisms; Bacteria; Bacillati; Actinomycetota; Actinomycetes; Micrococcales; Microbacteriaceae; Leucobacter
Glycoside Hydrolases (GH) in 10 proteins; GlycosylTransferases (GT) in 32 proteins; Carbohydrate Esterases (CE) in 3 proteins; Carbohydrate-Binding Modules (CBM) in 1 proteins

GH3 (3): EVS81_07155 [QBE48635.1]; EVS81_09880 [QBE49116.1]; EVS81_00410 [QBE47485.1]
GH18+CBM5+CBM5 (1): EVS81_14035 [QBE49808.1]
GH65 (1): EVS81_02420 [QBE47823.1]
GH184 (3): EVS81_01670 [QBE47697.1]; EVS81_06165 [QBE48474.1]; EVS81_13310 [QBE49680.1]
GHnc (2): EVS81_01885 [QBE47733.1]; EVS81_12810 [QBE49598.1]
GT2 (11): EVS81_14040 [QBE49809.1]; EVS81_11700 [QBE49418.1]; EVS81_11755 [QBE49429.1]; EVS81_11775 [QBE49433.1]; EVS81_11665 [QBE49412.1]; EVS81_07235 [QBE48649.1]; EVS81_11730 [QBE49424.1]; EVS81_11660 [QBE49411.1]; EVS81_09970 [QBE49129.1]; EVS81_12060 [QBE49479.1]; EVS81_02000 [QBE47753.1]
GT4 (10): EVS81_10965 [QBE49290.1]; EVS81_09920 (fragment) [QBE50291.1]; EVS81_09925 [QBE49123.1]; EVS81_13235 (fragment) [QBE49668.1]; EVS81_11640 [QBE49408.1]; EVS81_09980 [QBE49131.1]; EVS81_10970 [QBE49291.1]; EVS81_11735 [QBE49425.1]; EVS81_09175 [QBE48988.1]; EVS81_07230 [QBE48648.1]
GT20 (1): EVS81_04770 [QBE50197.1]
GT28 (1): EVS81_14710 [QBE49926.1]
GT39 (1): EVS81_06665 [QBE50234.1]
GT51 (1): EVS81_06935 [QBE50241.1]
GT94 (1): EVS81_09975 [QBE49130.1]
GT119 (2): EVS81_14705 [QBE49925.1]; EVS81_08720 [QBE48907.1]
GTnc (4): EVS81_11715 (fragment) [QBE49421.1]; EVS81_07190 (fragment) [QBE48640.1]; EVS81_06565 [QBE48536.1]; EVS81_11725 [QBE49423.1]
CE4 (1): EVS81_07750 [QBE48735.1]
CE9 (1): EVS81_07330 (NagA) [QBE48664.1]
CE14 (1): EVS81_11870 (McA) [QBE49450.1]